FMN biosynthesis in Sulfurimonas paralvinellae

Class: Cofactor biosynthesis. Proteins placed by automatic annotation (unreviewed entries).

Sub-pathway: FMN from riboflavin (ATP route)
Step 1 of 1: riboflavin kinase (EC 2.7.1.26); FAD synthase (EC 2.7.7.2). Genes: FM071_03740 (A0A7M1B6S6)
  riboflavin + ATP = FMN + ADP + H(+) [RHEA:14357]
  FMN + ATP + H(+) = FAD + diphosphate [RHEA:17237]
